Pathway: Axon guidance - Budorcas taxicolor (takin)
KEGG pathway btax04360
Organism: Budorcas taxicolor (takin) (Eukaryotes > Animals > Mammals > Artiodactyla)
The steps and any description are KEGG's general ones. This genome's genes are matched to them by orthology.
Class: Organismal Systems > Development and regeneration

Axon guidance represents a key stage in the formation of neuronal network. Axons are guided by a variety of guidance factors, such as netrins, ephrins, Slits, and semaphorins. These guidance cues are read by growth cone receptors, and signal transduction pathways downstream of these receptors converge onto the Rho GTPases to elicit changes in cytoskeletal organization that determine which way the growth cone will turn.

## Interactions and regulation (reference wiring, genes placed by orthology)
NTNG1 binds LRRC4C.
NTN1 activates DCC and the complex of DCC + UNC5A group (UNC5A, UNC5B, UNC5D, UNC5C).
DCC activates PLCG1/PLCG2.
DCC activates PTK2 by phosphorylation.
DCC binds NCK1.
NCK1 binds PAK1 group (PAK1, PAK2, PAK3, PAK4, PAK5, PAK6).
PTK2 activates FYN and SRC.
SRC activates RAC1/RAC2/RAC3 and CDC42.
CDC42 activates PAK1 group and ABLIM3/ABLIM1/ABLIM2.
RAC1/RAC2/RAC3 activates PAK1 group and ABLIM3/ABLIM1/ABLIM2.
FYN activates RAC1/RAC2/RAC3 and CDC42.
FYN inhibits RHOA.
RHOA activates ROCK1/ROCK2.
PLCG1/PLCG2 indirectly activates Calcium cation.
Calcium cation activates PPP3CC group (PPP3CC, PPP3CB, PPP3CA, PPP3R2, PPP3R1).
PPP3CC group activates NFATC2/NFATC3/NFATC4 by dephosphorylation.
NTNG2 binds LRRC4.
RGMA activates NEO1.
RGMA inhibits LRIG2.
NEO1 activates PTK2.
NEO1 binds ARHGEF12.
PTK2 indirectly activates RHOA.
ROCK1/ROCK2 activates MYL9/128067326 [MYL12] by phosphorylation.
LRIG2 binds NEO1.
PTK2 activates DCC and UNC5A group by phosphorylation.
UNC5A group binds PTPN11/128061515 [PTPN11].
SRC activates DCC and UNC5A group by phosphorylation.
EFNA1 group (EFNA1, EFNA3, EFNA4, EFNA5, EFNA2) activates RASA1, FYN and EPHA1 group (EPHA1, EPHA2, EPHA3, EPHA4, EPHA5, EPHA6, EPHA7, EPHA8).
EPHA1 group activates ABL1, RASA1 and NGEF.
NGEF activates RHOA.
NGEF inhibits RAC1/RAC2/RAC3 and CDC42.
RASA1 inhibits HRAS/KRAS/NRAS.
HRAS/KRAS/NRAS indirectly activates MAPK3/MAPK1.
ABL1 activates ENAH.
EFNB1/EFNB2/EFNB3 activates NCK2 and EPHB1 group (EPHB1, EPHB2, EPHB3, EPHB4, EPHB6).
EFNB1/EFNB2/EFNB3 binds RGS3.
RGS3 inhibits GNAI3/GNAI2/GNAI1.
NCK2 activates PTK2.
EPHB1 group activates ABL1, RASA1 and NGEF.
CXCL12 activates CXCR4.
CXCR4 activates GNAI3/GNAI2/GNAI1.
SLIT1 activates ROBO2 and ROBO1.
ROBO1 activates SRGAP3/SRGAP1/SRGAP2 and the complex of NCK2 + PAK1 group.
The complex of NCK2 + PAK1 group activates RAC1/RAC2/RAC3.
SRGAP3/SRGAP1/SRGAP2 inhibits CDC42.
ROBO2 activates SRGAP3/SRGAP1/SRGAP2 and the complex of NCK2 + PAK1 group.
SLIT2 activates ROBO2 and ROBO1.
ROBO3 inhibits ROBO1.
ABL1 activates ENAH, ROBO2 and ROBO1 by phosphorylation.
PAK1 group binds NCK2.
SEMA3B group (SEMA3B, SEMA3G, SEMA3C, SEMA3A, SEMA3E, SEMA3D, SEMA3F) activates NRP1.
L1CAM activates NRP1.
FES activates PLXNA3 group (PLXNA3, PLXNA1, PLXNA4, PLXNA2) and the complex of DPYSL2 + DPYSL5 by phosphorylation.
PLXNA3 group activates RAC1/RAC2/RAC3.
PLXNA3 group binds RND1 and NRP1.
PAK1 group activates LIMK1/LIMK2 by phosphorylation.
LIMK1/LIMK2 inhibits CFL2/CFL1 by phosphorylation.
RND1 inhibits RHOA.
FYN activates PLXNA3 group and CDK5 by phosphorylation.
CDK5 activates DPYSL2 by phosphorylation.
RHOD inhibits RND1.
RHOD binds PLXNA3 group.
DPYSL5 binds DPYSL2.
GSK3B activates DPYSL2 by phosphorylation.
SEMA4F group (SEMA4F, SEMA4A, SEMA4D, SEMA4B, SEMA4G, SEMA4C) activates PLXNB3/PLXNB1/PLXNB2.
PLXNB3/PLXNB1/PLXNB2 inhibits RAC1/RAC2/RAC3 and RRAS.
PLXNB3/PLXNB1/PLXNB2 binds MET, RND1 and ARHGEF12.
RRAS activates RHOA.
RHOA indirectly activates RAF1.
ARHGEF12 activates RHOA.
RND1 activates RHOA.
SEMA7A activates PLXNC1 and ITGB1.
ITGB1 indirectly activates PTK2.
PTK2 indirectly activates MAPK3/MAPK1.
SHH activates PTCH1 and BOC.
PTCH1 activates SMO.
SMO activates PRKCA.
SMO indirectly activates Calcium cation.
Calcium cation activates PRKCA.
PRKCA activates ILK by phosphorylation.
BOC activates SMO.
SMO indirectly activates FYN/SRC by phosphorylation.
WNT5A/WNT5B activates FZD3 and RYK.
RYK indirectly activates Calcium cation.
Calcium cation activates CAMK2A group (CAMK2A, CAMK2B, CAMK2G, CAMK2D).
FZD3 indirectly activates Calcium cation.
WNT4 activates FZD3.
FZD3 indirectly activates PIK3CB group (PIK3CB, PIK3CD, PIK3CA, PIK3R2, PIK3R3, PIK3R1).
PIK3CB group indirectly activates PDPK1.
PDPK1 indirectly activates the complex of PRKCZ + PARD6A/PARD6B/PARD6G + PARD3.
The complex of PRKCZ + PARD6A/PARD6B/PARD6G + PARD3 inhibits GSK3B by phosphorylation.
The complex of BMP7 + GDF7 activates the complex of BMPR1B + BMPR2.
The complex of BMPR1B + BMPR2 activates LIMK1.
LIMK1 inhibits CFL2/CFL1 by phosphorylation.
TRPC1 group (TRPC1, TRPC3, TRPC4, TRPC5, TRPC6) activates BMPR2.
PPP3CC group activates SSH2/SSH1/SSH3.
SSH2/SSH1/SSH3 activates CFL2/CFL1 by dephosphorylation.
PARD3 binds the complex of PRKCZ + PARD6A/PARD6B/PARD6G.

## Genes
NTNG1 (128044471): netrin-G1 [K07522]
NTNG2 (128056534): netrin-G2 [K16359]
LRRC4C (128060845): leucine-rich repeat-containing protein 4C [K07523]
LRRC4 (128046231): leucine-rich repeat-containing protein 4 [K16351]
NTN1 (128065198): netrin-1 [K06843]
NTN3 (128043614): netrin-3 [K06844]
NTN4 (128047933): netrin-4 [K06845]
DCC (128067375): netrin receptor DCC [K06765]
PLCG1 (128058189): 1-phosphatidylinositol 4,5-bisphosphate phosphodiesterase gamma-1 isoform X1 [K01116; EC 3.1.4.11]
PLCG2 (128063111): 1-phosphatidylinositol 4,5-bisphosphate phosphodiesterase gamma-2 [K05859; EC 3.1.4.11]
TRPC1 (128046381): short transient receptor potential channel 1 [K04964]
TRPC3 (128062366): short transient receptor potential channel 3 [K04966]
TRPC4 (128057709): short transient receptor potential channel 4 [K04967]
TRPC5 (128070029): short transient receptor potential channel 5 [K04968]
TRPC6 (128060428): short transient receptor potential channel 6 [K04969]
PPP3CC (128052144): serine/threonine-protein phosphatase 2B catalytic subunit gamma isoform isoform X1 [K04348; EC 3.1.3.16]
PPP3CB (128047312): serine/threonine-protein phosphatase 2B catalytic subunit beta isoform [K04348; EC 3.1.3.16]
PPP3CA (128049447): protein phosphatase 3 catalytic subunit alpha isoform X1 [K04348; EC 3.1.3.16]
PPP3R2 (128052606): calcineurin subunit B type 2 [K06268]
PPP3R1 (128055318): calcineurin subunit B type 1 [K06268]
NFATC2 (128058335): nuclear factor of activated T-cells, cytoplasmic 2 isoform X1 [K17332]
NFATC3 (128064208): nuclear factor of activated T-cells, cytoplasmic 3 isoform X1 [K17333]
NFATC4 (128054080): nuclear factor of activated T-cells, cytoplasmic 4 [K17334]
PTK2 (128059235): focal adhesion kinase 1 isoform X1 [K05725; EC 2.7.10.2]
FYN (128053552): tyrosine-protein kinase Fyn isoform X1 [K05703; EC 2.7.10.2]
SRC (128058174): proto-oncogene tyrosine-protein kinase Src [K05704; EC 2.7.10.2]
RAC1 (128043471): ras-related C3 botulinum toxin substrate 1 [K04392]
RAC2 (128047644): ras-related C3 botulinum toxin substrate 2 [K07860]
RAC3 (128065663): ras-related C3 botulinum toxin substrate 3 [K07861]
CDC42 (128066401): cell division control protein 42 homolog isoform X1 [K04393]
ABLIM3 (128051052): actin-binding LIM protein 3 [K07520]
ABLIM1 (128067879): actin-binding LIM protein 1 isoform X1 [K07520]
ABLIM2 (128049425): actin-binding LIM protein 2 isoform X1 [K07520]
NCK1 (128049671): cytoplasmic protein NCK1 [K07365]
PAK1 (128068496): serine/threonine-protein kinase PAK 1 [K04409; EC 2.7.11.1]
PAK2 (128057235): serine/threonine-protein kinase PAK 2 [K04410; EC 2.7.11.1]
PAK3 (128069841): serine/threonine-protein kinase PAK 3 [K05733; EC 2.7.11.1]
PAK4 (128062878): serine/threonine-protein kinase PAK 4 [K05734; EC 2.7.11.1]
PAK5 (128058601): serine/threonine-protein kinase PAK 5 [K05736; EC 2.7.11.1]
PAK6 (128054088): serine/threonine-protein kinase PAK 6 [K05735; EC 2.7.11.1]
RHOA (128044567): transforming protein RhoA [K04513]
ROCK1 (128067328): rho-associated protein kinase 1 [K04514; EC 2.7.11.39]
ROCK2 (128055373): rho-associated protein kinase 2 [K17388; EC 2.7.11.39]
UNC5A (128051333): netrin receptor UNC5A [K07521]
UNC5B (128047700): netrin receptor UNC5B [K07521]
UNC5D (128068222): netrin receptor UNC5D [K07521]
UNC5C (128049418): netrin receptor UNC5C [K07521]
PTPN11 (128062064): tyrosine-protein phosphatase non-receptor type 11 isoform X1 [K07293; EC 3.1.3.48]
128061515: tyrosine-protein phosphatase non-receptor type 11-like isoform X1 [K07293; EC 3.1.3.48]
RGMA (128066558): repulsive guidance molecule A [K23096]
NEO1 (128053831): neogenin [K06766]
MYL9 (128058295): myosin regulatory light polypeptide 9 [K12755]
128067326: myosin regulatory light polypeptide 9 isoform X1 [K12757]
ARHGEF12 (128060102): rho guanine nucleotide exchange factor 12 isoform X1 [K07532]
LRIG2 (128044711): leucine-rich repeats and immunoglobulin-like domains protein 2 [K24609]
EFNA1 (128044606): ephrin-A1 [K05462]
EFNA3 (128045080): ephrin-A3 [K05462]
EFNA4 (128045081): ephrin-A4 [K05462]
EFNA5 (128051506): ephrin-A5 [K05462]
EFNA2 (128051746): ephrin-A2 [K05462]
EFNB1 (128069941): ephrin-B1 isoform X1 [K05463]
EFNB2 (128057603): ephrin-B2 [K05463]
EFNB3 (128065325): ephrin-B3 [K05463]
EPHA1 (128046573): ephrin type-A receptor 1 [K05102; EC 2.7.10.1]
EPHA2 (128043849): ephrin type-A receptor 2 isoform X1 [K05103; EC 2.7.10.1]
EPHA3 (128056300): ephrin type-A receptor 3 [K05104; EC 2.7.10.1]
EPHA4 (128043752): ephrin type-A receptor 4 [K05105; EC 2.7.10.1]
EPHA5 (128050010): ephrin type-A receptor 5 [K05106; EC 2.7.10.1]
EPHA6 (128056973): ephrin type-A receptor 6 [K05107; EC 2.7.10.1]
EPHA7 (128053517): ephrin type-A receptor 7 [K05108; EC 2.7.10.1]
EPHA8 (128043393): ephrin type-A receptor 8 [K05109; EC 2.7.10.1]
EPHB1 (128053171): ephrin type-B receptor 1 [K05110; EC 2.7.10.1]
EPHB2 (128043392): ephrin type-B receptor 2 [K05111; EC 2.7.10.1]
EPHB3 (128071504): ephrin type-B receptor 3 [K05112; EC 2.7.10.1]
EPHB4 (128043572): ephrin type-B receptor 4 [K05113; EC 2.7.10.1]
EPHB6 (128046603): ephrin type-B receptor 6 [K05114; EC 2.7.10.1]
ABL1 (128056857): tyrosine-protein kinase ABL1 isoform X1 [K06619; EC 2.7.10.2]
ENAH (128061203): protein enabled homolog isoform X1 [K05746]
RASA1 (128051785): ras GTPase-activating protein 1 [K04352]
NGEF (128045214): ephexin-1 [K07525]
HRAS (128068689): GTPase HRas isoform X1 [K02833]
KRAS (128047937): GTPase KRas [K07827]
NRAS (128044537): GTPase NRas [K07828]
MAPK3 (128043958): mitogen-activated protein kinase 3 [K04371; EC 2.7.11.24]
MAPK1 (128062160): mitogen-activated protein kinase 1 [K04371; EC 2.7.11.24]
NCK2 (128055816): cytoplasmic protein NCK2 [K19862]
RGS3 (128052136): regulator of G-protein signaling 3 isoform X1 [K07524]
CXCL12 (128047373): stromal cell-derived factor 1 isoform X1 [K10031]
CXCR4 (128070914): C-X-C chemokine receptor type 4 [K04189]
GNAI3 (128044413): guanine nucleotide-binding protein G(i) subunit alpha-3 [K04630]
GNAI2 (128057155): guanine nucleotide-binding protein G(i) subunit alpha-2 [K04630]
GNAI1 (128046449): guanine nucleotide-binding protein G(i) subunit alpha-1 [K04630]
SLIT1 (128067728): slit homolog 1 protein [K06838]
SLIT2 (128049964): slit homolog 2 protein [K06839]
SLIT3 (128065985): slit homolog 3 protein [K06850]
ROBO1 (128057515): roundabout homolog 1 [K06753]
ROBO2 (128052243): roundabout homolog 2 [K06754]
ROBO3 (128069138): roundabout homolog 3 [K06755]
SRGAP3 (128043266): SLIT-ROBO Rho GTPase-activating protein 3 [K07526]
SRGAP1 (128047509): SLIT-ROBO Rho GTPase-activating protein 1 [K07526]
SRGAP2 (128061162): SLIT-ROBO Rho GTPase-activating protein 2 isoform X1 [K07526]
SEMA3B (128043905): semaphorin-3B isoform X1 [K06840]
SEMA3G (128045929): semaphorin-3G isoform X1 [K06840]
SEMA3C (128046464): semaphorin-3C [K06840]
SEMA3A (128046568): LOW QUALITY PROTEIN: semaphorin-3A [K06840]
SEMA3E (128046646): semaphorin-3E [K06840]
SEMA3D (128046684): semaphorin-3D [K06840]
SEMA3F (128047866): semaphorin-3F isoform X1 [K06840]
PLXNA3 (128069366): plexin-A3 [K06820]
PLXNA1 (128063301): plexin-A1 [K06820]
PLXNA4 (128046409): plexin-A4 [K06820]
PLXNA2 (128061717): plexin-A2 isoform X1 [K06820]
NRP1 (128058338): neuropilin-1 isoform X1 [K06724]
L1CAM (128069814): neural cell adhesion molecule L1 [K06550]
LIMK1 (128066654): LIM domain kinase 1 [K05743; EC 2.7.11.1]
LIMK2 (128062055): LIM domain kinase 2 isoform X1 [K05744; EC 2.7.11.1]
CFL2 (128066553): cofilin-2 [K05765]
CFL1 (128068771): cofilin-1 [K05765]
RHOD (128069031): rho-related GTP-binding protein RhoD [K07530]
RND1 (128048288): rho-related GTP-binding protein Rho6 isoform X1 [K07531]
FES (128066791): tyrosine-protein kinase Fes/Fps [K07527; EC 2.7.10.2]
DPYSL5 (128056433): LOW QUALITY PROTEIN: dihydropyrimidinase-related protein 5 [K07529]
DPYSL2 (128052017): dihydropyrimidinase-related protein 2 isoform X1 [K07528]
CDK5 (128046472): cyclin-dependent kinase 5 [K02090; EC 2.7.11.22]
GSK3B (128043889): glycogen synthase kinase-3 beta isoform X1 [K03083; EC 2.7.11.26]
SEMA4F (128056326): semaphorin-4F [K06521]
SEMA4A (128045350): semaphorin-4A [K06521]
SEMA4D (128052811): semaphorin-4D [K06521]
SEMA4B (128066667): semaphorin-4B isoform X1 [K06521]
SEMA4G (128067703): semaphorin-4G [K06521]
SEMA4C (128056007): semaphorin-4C isoform X1 [K06521]
SEMA5A (128066090): semaphorin-5A [K06841]
SEMA5B (128047767): semaphorin-5B [K06841]
SEMA6A (128050338): semaphorin-6A isoform X1 [K06842]
SEMA6C (128044541): semaphorin-6C isoform X1 [K06842]
SEMA6B (128051133): semaphorin-6B [K06842]
SEMA6D (128054127): semaphorin-6D [K06842]
PLXNB3 (128069920): plexin-B3 [K06821]
PLXNB1 (128064330): plexin-B1 isoform X1 [K06821]
PLXNB2 (128049042): plexin-B2 isoform X1 [K06821]
MET (128046469): hepatocyte growth factor receptor [K05099; EC 2.7.10.1]
RAF1 (128043403): RAF proto-oncogene serine/threonine-protein kinase isoform X1 [K04366; EC 2.7.11.1]
RRAS (128063078): ras-related protein R-Ras [K07829]
SEMA7A (128066578): semaphorin-7A isoform X1 [K06529]
PLXNC1 (128047949): plexin-C1 [K06572]
ITGB1 (128058839): integrin beta-1 isoform X1 [K05719]
SHH (128046961): sonic hedgehog protein [K11988]
PTCH1 (128052308): protein patched homolog 1 [K06225]
SMO (128046623): smoothened homolog isoform X1 [K06226]
PRKCA (128065393): protein kinase C alpha type isoform X1 [K02677; EC 2.7.11.13]
ILK (128061035): integrin-linked protein kinase [K06272; EC 2.7.11.1]
BOC (128044850): brother of CDO [K20020]
WNT5A (128051429): protein Wnt-5a [K00444]
WNT5B (128047274): protein Wnt-5b isoform X1 [K00444]
FZD3 (128052483): frizzled-3 [K02329]
RYK (128045556): tyrosine-protein kinase RYK isoform X1 [K05128; EC 2.7.10.1]
CAMK2A (128050399): calcium/calmodulin-dependent protein kinase type II subunit alpha [K04515; EC 2.7.11.17]
CAMK2B (128047085): calcium/calmodulin-dependent protein kinase type II subunit beta isoform X1 [K04515; EC 2.7.11.17]
CAMK2G (128047602): calcium/calmodulin-dependent protein kinase type II subunit gamma isoform X1 [K04515; EC 2.7.11.17]
CAMK2D (128049625): calcium/calmodulin-dependent protein kinase type II subunit delta isoform X1 [K04515; EC 2.7.11.17]
WNT4 (128064929): protein Wnt-4 [K00408]
PIK3CB (128045803): phosphatidylinositol 4,5-bisphosphate 3-kinase catalytic subunit beta isoform [K00922; EC 2.7.1.153]
PIK3CD (128061813): phosphatidylinositol 4,5-bisphosphate 3-kinase catalytic subunit delta isoform isoform X1 [K00922; EC 2.7.1.153]
PIK3CA (128068699): phosphatidylinositol 4,5-bisphosphate 3-kinase catalytic subunit alpha isoform [K00922; EC 2.7.1.153]
PIK3R2 (128050540): phosphatidylinositol 3-kinase regulatory subunit beta [K02649]
PIK3R3 (128044474): phosphatidylinositol 3-kinase regulatory subunit gamma [K02649]
PIK3R1 (128066235): phosphatidylinositol 3-kinase regulatory subunit alpha [K02649]
PDPK1 (128060129): 3-phosphoinositide-dependent protein kinase 1 [K06276; EC 2.7.11.1]
PARD3 (128058577): partitioning defective 3 homolog isoform X1 [K04237]
PRKCZ (128061175): protein kinase C zeta type isoform X1 [K18952; EC 2.7.11.13]
PARD6A (128063627): partitioning defective 6 homolog alpha [K06093]
PARD6B (128058731): partitioning defective 6 homolog beta [K06093]
PARD6G (128067538): partitioning defective 6 homolog gamma [K06093]
SSH2 (128065570): protein phosphatase Slingshot homolog 2 [K05766; EC 3.1.3.16, 3.1.3.48]
SSH1 (128062221): protein phosphatase Slingshot homolog 1 [K05766; EC 3.1.3.16, 3.1.3.48]
SSH3 (128068767): protein phosphatase Slingshot homolog 3 isoform X1 [K05766; EC 3.1.3.16, 3.1.3.48]
BMP7 (128058494): bone morphogenetic protein 7 [K16621]
GDF7 (128056749): growth/differentiation factor 7 [K20013]
BMPR2 (128068370): bone morphogenetic protein receptor type-2 [K04671; EC 2.7.11.30]
BMPR1B (128050065): bone morphogenetic protein receptor type-1B [K13578; EC 2.7.11.30]

## Compounds on the reference map, across all species
Calcium cation

## Related pathways
MAPK signaling pathway; Cytokine-cytokine receptor interaction; Wnt signaling pathway; Regulation of actin cytoskeleton
